Organism: Actinocatenispora comari. Proteins placed by automatic annotation (unreviewed entries).

Member: purine-nucleoside phosphorylase (EC 2.4.2.1). Genes: NUM_65680 (A0A8J4ERW7)
  a purine D-ribonucleoside + phosphate = a purine nucleobase + alpha-D-ribose 1-phosphate [RHEA:19805]

Pathway: purine nucleoside salvage (purine metabolism) in Actinocatenispora comari.
